Pathway: Pyrimidine metabolism - Leptospirillum ferrooxidans
KEGG pathway lfc00240
Organism: Leptospirillum ferrooxidans (Prokaryotes > Bacteria > Nitrospirota > Leptospirillum)
The steps and any description are KEGG's general ones. This genome's genes are matched to them by orthology.
Class: Metabolism > Nucleotide metabolism

Pyrimidine ribonucleotide biosynthesis, UMP => UDP/UTP,CDP/CTP (module M00052, complete in this genome):
Step 1: UMP <=> UDP. ATP + UMP <=> ADP + UDP (R00158, EC 2.7.4.22). Catalysed by uridylate kinase: LFE_2150.
Step 2: UDP <=> UTP. ATP + UDP <=> ADP + UTP (R00156, EC 2.7.4.6). Catalysed by nucleoside-diphosphate kinase: LFE_1045.
Step 3: UTP => CTP. ATP + UTP + Ammonia <=> ADP + Orthophosphate + CTP (R00571, EC 6.3.4.2). Catalysed by CTP synthase: LFE_0750. Alternatively: ATP + UTP + L-Glutamine + H2O <=> ADP + Orthophosphate + CTP + L-Glutamate (R00573, EC 6.3.4.2). Catalysed by CTP synthase: LFE_0750.
Step 4: CTP <=> CDP. ATP + CDP <=> ADP + CTP (R00570, EC 2.7.4.6). Catalysed by nucleoside-diphosphate kinase: LFE_1045.

De novo pyrimidine biosynthesis, glutamine (+ PRPP) => UMP (module M00051, partly present):
Step 1: L-Glutamine => Carbamoyl phosphate. 2 ATP + L-Glutamine + HCO3- + H2O <=> 2 ADP + Orthophosphate + L-Glutamate + Carbamoyl phosphate (R00575, EC 6.3.5.5). Catalysed by carbamoyl-phosphate synthase large subunit: LFE_0721; carbamoyl-phosphate synthase small subunit: LFE_0719.
Step 2: Carbamoyl phosphate => N-Carbamoyl-L-aspartate. Carbamoyl phosphate + L-Aspartate <=> Orthophosphate + N-Carbamoyl-L-aspartate (R01397, EC 2.1.3.2). Catalysed by aspartate carbamoyltransferase catalytic subunit: LFE_0717.
Step 3: N-Carbamoyl-L-aspartate <=> (S)-Dihydroorotate. (S)-Dihydroorotate + H2O <=> N-Carbamoyl-L-aspartate (R01993, EC 3.5.2.3). Catalysed by dihydroorotase: pyrC (LFE_0718).
Step 4: (S)-Dihydroorotate <=> Orotate. (S)-Dihydroorotate + NAD+ <=> Orotate + H+ + NADH (R01869, EC 1.3.1.14). Catalysed by dihydroorotate dehydrogenase (NAD+) catalytic subunit: LFE_0661.
Step 5: Orotate + 5-Phospho-alpha-D-ribose 1-diphosphate <=> Orotidine 5'-phosphate. Orotidine 5'-phosphate + Diphosphate <=> Orotate + 5-Phospho-alpha-D-ribose 1-diphosphate (R01870, EC 2.4.2.10). Catalysed by orotate phosphoribosyltransferase: LFE_0049.
Step 6: Orotidine 5'-phosphate => UMP. Orotidine 5'-phosphate <=> UMP + CO2 (R00965, EC 4.1.1.23). Catalysed by orotidine-5'-phosphate decarboxylase: LFE_2455.

Pyrimidine deoxyribonucleotide biosynthesis, UDP => dTTP (module M00938, partly present):
Step 1: UDP => dUDP. dUDP + Thioredoxin disulfide + H2O <=> Thioredoxin + UDP (R02018, EC 1.17.4.1). Catalysed by ribonucleoside-diphosphate reductase alpha chain: LFE_0446.
Step 2: dUDP <=> dUTP. ATP + dUDP <=> ADP + dUTP (R02331, EC 2.7.4.6). Catalysed by nucleoside-diphosphate kinase: LFE_1045.
Step 3: dUTP => dUMP. dUTP + H2O <=> dUMP + Diphosphate (R02100, EC 3.6.1.23). Catalysed by dUTP diphosphatase: LFE_0319.
Step 4: dUMP => dTMP. 5,10-Methylenetetrahydrofolate + dUMP + NADPH + H+ <=> Tetrahydrofolate + dTMP + NADP+ (R06613, EC 2.1.1.148). Catalysed by thymidylate synthase (FAD): thyX (LFE_2050).
Step 5: dTMP => dTDP. ATP + dTMP <=> ADP + dTDP (R02094, EC 2.7.4.9). Catalysed by dTMP kinase: LFE_1899, LFE_2131, LFE_2132.
Step 6: dTDP <=> dTTP. ATP + dTDP <=> ADP + dTTP (R02093, EC 2.7.4.6). Catalysed by nucleoside-diphosphate kinase: LFE_1045.

Deoxyribonucleotide biosynthesis, ADP/GDP/CDP/UDP => dATP/dGTP/dCTP/dUTP (module M00053, partly present):
Step 1: ADP => dADP. dADP + Thioredoxin disulfide + H2O <=> Thioredoxin + ADP (R02017, EC 1.17.4.1). Catalysed by ribonucleoside-diphosphate reductase alpha chain: LFE_0446.
Step 2: dADP => dATP. ATP + dADP <=> ADP + dATP (R01137, EC 2.7.4.6). Catalysed by nucleoside-diphosphate kinase: LFE_1045.
Step 3: New starting compound: GDP => dGDP. dGDP + Thioredoxin disulfide + H2O <=> GDP + Thioredoxin (R02019, EC 1.17.4.1). Catalysed by ribonucleoside-diphosphate reductase alpha chain: LFE_0446.
Step 4: dGDP => dGTP. ATP + dGDP <=> ADP + dGTP (R01857, EC 2.7.4.6). Catalysed by nucleoside-diphosphate kinase: LFE_1045.
Step 5: New starting compound: CDP => dCDP. dCDP + Thioredoxin disulfide + H2O <=> Thioredoxin + CDP (R02024, EC 1.17.4.1). Catalysed by ribonucleoside-diphosphate reductase alpha chain: LFE_0446.
Step 6: dCDP <=> dCTP. ATP + dCDP <=> ADP + dCTP (R02326, EC 2.7.4.6). Catalysed by nucleoside-diphosphate kinase: LFE_1045.
Step 7: New starting compound: UDP => dUDP. Reaction R02018 (LFE_0446), as in step 1 of module M00938.
Step 8: dUDP <=> dUTP. Reaction R02331 (LFE_1045), as in step 2 of module M00938.

Further reactions:
- Uracil => UMP. UMP + Diphosphate <=> Uracil + 5-Phospho-alpha-D-ribose 1-diphosphate (R00966, EC 2.4.2.9). Catalysed by pyrimidine operon attenuation protein / uracil phosphoribosyltransferase: LFE_0716.
- UMP => Uridine. UMP + H2O <=> Uridine + Orthophosphate (R00963, EC 3.1.3.5). Catalysed by 5'/3'-nucleotidase: LFE_1131.
- dUMP => dUDP. ATP + dUMP <=> ADP + dUDP (R02098, EC 2.7.4.9). Catalysed by dTMP kinase: LFE_1899, LFE_2131, LFE_2132.
- dUMP => Deoxyuridine. dUMP + H2O <=> Deoxyuridine + Orthophosphate (R02102, EC 3.1.3.5, 3.1.3.89). Catalysed by 5'/3'-nucleotidase: LFE_1131; 5'-nucleotidase: LFE_0556.
- dTMP => Thymidine. dTMP + H2O <=> Thymidine + Orthophosphate (R01569, EC 3.1.3.5, 3.1.3.89). Catalysed by 5'/3'-nucleotidase: LFE_1131; 5'-nucleotidase: LFE_0556.
- CMP => Cytidine. CMP + H2O <=> Cytidine + Orthophosphate (R00511, EC 3.1.3.5). Catalysed by 5'/3'-nucleotidase: LFE_1131.
- CMP <=> CDP. ATP + CMP <=> ADP + CDP (R00512, EC 2.7.4.25). Catalysed by CMP/dCMP kinase: LFE_1023.
- dCMP => Deoxycytidine. dCMP + H2O <=> Deoxycytidine + Orthophosphate (R01664, EC 3.1.3.5, 3.1.3.89). Catalysed by 5'/3'-nucleotidase: LFE_1131; 5'-nucleotidase: LFE_0556.
- dCMP <=> dCDP. ATP + dCMP <=> ADP + dCDP (R01665, EC 2.7.4.25). Catalysed by CMP/dCMP kinase: LFE_1023.
- 2'-Deoxy-5-hydroxymethylcytidine-5'-diphosphate => 2'-Deoxy-5-hydroxymethylcytidine-5'-triphosphate. 2'-Deoxy-5-hydroxymethylcytidine-5'-diphosphate + ATP <=> 2'-Deoxy-5-hydroxymethylcytidine-5'-triphosphate + ADP (R00139, EC 2.7.4.6). Catalysed by nucleoside-diphosphate kinase: LFE_1045.
- dCTP => dUTP. dCTP + H2O <=> dUTP + Ammonia (R02325, EC 3.5.4.13). Catalysed by dCTP deaminase: LFE_0655.
- 2',3'-Cyclic UMP => 3'-UMP. 2',3'-Cyclic UMP + H2O <=> 3'-UMP (R03538, EC 3.1.4.16). Catalysed by 2',3'-cyclic-nucleotide 2'-phosphodiesterase: LFE_1710.
- 3'-UMP => Uridine. 3'-UMP + H2O <=> Uridine + Orthophosphate (R01877, EC 3.1.3.6). Catalysed by 5'/3'-nucleotidase: LFE_1131.
- 2',3'-Cyclic CMP => 3'-CMP. 2',3'-Cyclic CMP + H2O <=> 3'-CMP (R03929, EC 3.1.4.16). Catalysed by 2',3'-cyclic-nucleotide 2'-phosphodiesterase: LFE_1710.
- 3'-CMP => Cytidine. 3'-CMP + H2O <=> Cytidine + Orthophosphate (R02370, EC 3.1.3.6). Catalysed by 5'/3'-nucleotidase: LFE_1131.

Modules complete in this genome:
- Pyrimidine ribonucleotide biosynthesis, UMP => UDP/UTP,CDP/CTP (M00052)
